Organism: Lolium perenne
Source: MapMan bin assignment (PLAZA 5.0)

Genes assigned to this bin (2):
- V3.Lp_chr6_0G20212
- V3.Lp_chr6_0G20240

MapMan bin: Coenzyme metabolism > NAD/NADP biosynthesis > NAD homeostasis > nicotinate N-methyltransferase
Identifier: 7.9.6.1
Parent bin: Coenzyme metabolism > NAD/NADP biosynthesis > NAD homeostasis
